tetrapyrrole biosynthesis I (from glutamate) in Globisporangium ultimum
Subsystem of 16bestgem Pythium ultimum, a genome-scale metabolic model of Globisporangium ultimum. It holds 4 reactions and 18 genes.

1. Glutamate--tRNA ligase (GLURS-RXN)
   a tRNAglu + L-glutamate + ATP → an L-glutamyl-[tRNAGlu] + diphosphate + AMP  (cytosol)
   Genes: (PYU1_T013845) or (PYU1_T011831) or (PYU1_T012727 and PYU1_T011799 and PYU1_T011791) or (PYU1_T003625) or (PYU1_T013230) or (PYU1_T011291) or (PYU1_T005380) or (PYU1_T011018) or (PYU1_T011799) or (PYU1_T011876) or (PYU1_T012727) or (PYU1_T005379)

2. 5-Aminolevulinate hydro-lyase(adding 5-aminolevulinate and (PORPHOBILSYNTH-RXN)
   2 5-aminolevulinate → H+ + 2 H2O + porphobilinogen  (cytosol)
   Genes: (PYU1_T006207) or (PYU1_T011981) or (PYU1_T008535)

3. Porphobilinogen ammonia-lyase (polymerizing) (OHMETHYLBILANESYN-RXN)
   4 porphobilinogen + H2O → preuroporphyrinogen + 4 ammonium  (cytosol)
   Genes: PYU1_T000231 and PYU1_T000229

4. Hydroxymethylbilane hydro-lyase(cyclizing) (UROGENIIISYN-RXN)
   preuroporphyrinogen → uroporphyrinogen-III + H2O  (cytosol)
   Genes: PYU1_T010898